A KEGG organism pathway
Organism: Ischnura elegans (blue-tailed damselfly) (Eukaryotes > Animals > Insects > other Insecta)
Projected from a reference pathway through KEGG orthologs, so not all of it need apply to this organism.

[Reaction sequence 1]
(1) D-Galactose <=> alpha-D-Galactose (R10619, EC 5.1.3.3). Catalysed by aldose 1-epimerase: LOC124153407 (124153407).
(2) alpha-D-Galactose => alpha-D-Galactose 1-phosphate. ATP + alpha-D-Galactose <=> ADP + alpha-D-Galactose 1-phosphate (R01092, EC 2.7.1.6). Catalysed by galactokinase: 124161062.
(3) alpha-D-Galactose 1-phosphate + UDP-glucose <=> UDP-alpha-D-galactose + D-Glucose 1-phosphate. UDP-glucose + alpha-D-Galactose 1-phosphate <=> D-Glucose 1-phosphate + UDP-alpha-D-galactose (R00955, EC 2.7.7.12). Catalysed by UDPglucose--hexose-1-phosphate uridylyltransferase: Galt (124157011).
(4) UDP-alpha-D-galactose <=> UDP-glucose. UDP-glucose <=> UDP-alpha-D-galactose (R00291, EC 5.1.3.2). Catalysed by UDP-glucose 4-epimerase: Gale (124155617), LOC124157920 (124157920).

[Further reactions]
  D-Galactose <=> Galactitol. D-Galactose + NADH + H+ <=> Galactitol + NAD+ (R01093, EC 1.1.1.21). Catalysed by aldehyde reductase: LOC124155561 (124155561).
  D-Tagatose 6-phosphate <=> D-Tagatose 1,6-bisphosphate. D-Tagatose 6-phosphate + ATP <=> D-Tagatose 1,6-bisphosphate + ADP (R03236, EC 2.7.1.11). Catalysed by 6-phosphofructokinase 1: Pfk (124154262).
  D-Tagatose 6-phosphate <=> D-Tagatose 1,6-bisphosphate. CTP + D-Tagatose 6-phosphate <=> CDP + D-Tagatose 1,6-bisphosphate (R03237, EC 2.7.1.11). Catalysed by 6-phosphofructokinase 1: Pfk.
  D-Tagatose 6-phosphate <=> D-Tagatose 1,6-bisphosphate. UTP + D-Tagatose 6-phosphate <=> UDP + D-Tagatose 1,6-bisphosphate (R03238, EC 2.7.1.11). Catalysed by 6-phosphofructokinase 1: Pfk.
  D-Tagatose 6-phosphate <=> D-Tagatose 1,6-bisphosphate. ITP + D-Tagatose 6-phosphate <=> IDP + D-Tagatose 1,6-bisphosphate (R03239, EC 2.7.1.11). Catalysed by 6-phosphofructokinase 1: Pfk.
  D-Galactose <=> Galactitol. D-Galactose + NADPH + H+ <=> Galactitol + NADP+ (R01095, EC 1.1.1.21). Catalysed by aldehyde reductase: LOC124155561.
  Lactose => alpha-D-Glucose + D-Galactose. Lactose + H2O <=> alpha-D-Glucose + D-Galactose (R01678, EC 3.2.1.23). Catalysed by beta-galactosidase: Ect3 (124157216).
  alpha-D-Glucose <=> alpha-D-Glucose 6-phosphate. ATP + alpha-D-Glucose <=> ADP + alpha-D-Glucose 6-phosphate (R01786, EC 2.7.1.1). Catalysed by hexokinase: Hex-A (124155705), LOC124160125 (124160125).
  alpha-D-Glucose 6-phosphate <=> alpha-D-Glucose. alpha-D-Glucose 6-phosphate + H2O <=> alpha-D-Glucose + Orthophosphate (R01788, EC 3.1.3.9). Catalysed by glucose-6-phosphatase: G6P (124167173).
  Sucrose => D-Glucose + D-Fructose. Sucrose + H2O <=> D-Fructose + D-Glucose (R00801, EC 3.2.1.20). Catalysed by alpha-glucosidase: 124167685, 124167686, 124167857, 124163553; lysosomal alpha-glucosidase: LOC124166943 (124166943), LOC124168757 (124168757).
  D-Glucose 1-phosphate <=> UDP-glucose. UTP + D-Glucose 1-phosphate <=> Diphosphate + UDP-glucose (R00289, EC 2.7.7.9). Catalysed by UTP--glucose-1-phosphate uridylyltransferase: UGP (124169165).
  D-Glucose 1-phosphate <=> alpha-D-Glucose 6-phosphate (R00959, EC 5.4.2.2). Catalysed by phosphoglucomutase: Pgm1 (124166351); phosphoglucomutase / phosphopentomutase: Pgm2a (124157646).

Name of this pathway: Galactose metabolism - Ischnura elegans (blue-tailed damselfly)
KEGG pathway iel00052
Class: Metabolism > Carbohydrate metabolism

[Modules complete in this genome]
  Galactose degradation, Leloir pathway, galactose => alpha-D-glucose-1P (M00632)
  UDP-Gal biosynthesis, Gal => UDP-Gal (M00554)
